Pentose and glucuronate interconversions in Candidatus Gastranaerophilales bacterium MH 37 & HUM 20 / Melainabacteria sp. 35 41 (metagenomic species pangenome msp_0782)
Subsystem of Gut microbiome atlas model msp_0782, a genome-scale metabolic model of Candidatus Gastranaerophilales bacterium MH 37 & HUM 20 / Melainabacteria sp. 35 41 (metagenomic species pangenome msp_0782). It holds 6 reactions.
The model file names no subsystems; reactions are grouped by the subsystem or pathway that their identifiers have in BiGG, VMH, KEGG or MetaCyc, so a group may be only a fragment of its pathway.

reaction | equation | compartment | EC | gene rule | PMID
rxn00196: 2,5-dioxopentanoate:NADP+ 5-oxidoreductase | H2O + NADP + 2,5-Dioxopentanoate -> NADPH + 2-Oxoglutarate + 2 H+ | cytosol | 1.2.1.26 | - | -
rxn00211: UDPglucose:NAD+ oxidoreductase | H2O + 2 NAD + UDP-glucose -> 2 NADH + 3 H+ + UDPglucuronate | cytosol | 1.1.1.22 | - | -
rxn01385: Xylitol:NAD+ 2-oxidoreductase (D-xylulose-forming) | NADH + H+ + D-Lyxulose -> NAD + Xylitol | cytosol | 1.1.1.9 | - | -
rxn01389: ATP:L-xylulose 5-phosphotransferase | ATP + L-Lyxulose -> ADP + L-Xylulose 5-phosphate | cytosol | 2.7.1.53 | - | -
rxn01392: Xylitol:NADP+ 4-oxidoreductase (L-xylulose-forming) | NADPH + H+ + L-Lyxulose -> NADP + Xylitol | cytosol | 1.1.1.10 | - | -
rxn04930: ATP:3-dehydro-L-gulonate 6-phosphotransferase | ATP + 3-Dehydro-L-gulonate -> ADP + 3-keto-L-gulonate-6-phosphate | cytosol | 2.7.1.53 | - | -